Antigen processing and presentation - Ochotona curzoniae (black-lipped pika)
KEGG pathway ocz04612
Organism: Ochotona curzoniae (black-lipped pika) (Eukaryotes > Animals > Mammals > Lagomorpha)
Derived from the reference map by orthology, which does not show that the pathway is active here.
Class: Organismal Systems > Immune system

Interactions and regulation (reference wiring, genes placed by orthology):
  IFNG activates PSME1 group (PSME1, 121166591 [PSME3], 121169991 [PSME3], 121171588 [PSME3]).
  TNF activates PSME1 group.
  TAPBP binds 121156300 [MHC1] group (121156300 [MHC1], 121156303 [MHC1], 121156307 [MHC1], 121156312 [MHC1], 121159191 [MHC1], 121160156 [MHC1], 121160157 [MHC1], 121160160 [MHC1], 121160161 [MHC1], 121160163 [MHC1], 121160170 [MHC1], 121160171 [MHC1], 121160176 [MHC1], 121160372 [MHC1], 121161174 [MHC1], 121161175 [MHC1], 121161227 [MHC1], 121161953 [MHC1], 121166790 [MHC1], 121166792 [MHC1], 121166794 [MHC1], 121166808 [MHC1], 121166809 [MHC1], 121166811 [MHC1], 121166812 [MHC1], 121166813 [MHC1], 121166818 [MHC1], 121167053 [MHC1], 121167099 [MHC1], 121167114 [MHC1], 121167129 [MHC1], 121167142 [MHC1], 121167192 [MHC1], 121167194 [MHC1], 121167196 [MHC1], 121167198 [MHC1], 121167199 [MHC1], 121167202 [MHC1], 121167203 [MHC1], 121167337 [MHC1], 121167582 [MHC1]) and TAP1/TAP2.
  121156300 [MHC1] group changes state to 121156300 [MHC1] group.
  121156300 [MHC1] group activates 121148334 [TRAV] and 121155419 [KLRD1]/121155413 [KLRC1]/121155552 [KLRC1].
  CD8A/CD8B binds 121156300 [MHC1] group.
  LGMN activates CD74.
  CD74 changes state to CD74.
  CTSB/CTSS/121161995 [CTSL] activates CD74.
  121158232 [MHC2] group (121158232 [MHC2], 121158238 [MHC2], 121158239 [MHC2], 121158240 [MHC2], 121158241 [MHC2], 121158324 [MHC2], 121158325 [MHC2], 121158473 [MHC2], 121159483 [MHC2], 121159484 [MHC2], 121159485 [MHC2], 121159486 [MHC2], 121159488 [MHC2], 121159490 [MHC2], 121161967 [MHC2], 121161972 [MHC2], 121161973 [MHC2], 121161975 [MHC2], 121167171 [MHC2], 121167172 [MHC2], 121167797 [MHC2]) activates CD74.
  CD4 binds 121158232 [MHC2] group.
  121158232 [MHC2] group activates 121148334 [TRAV].
  CIITA activates RFX5/RFXANK/RFXAP, CREB1 and NFYA group (NFYA, NFYB, NFYC, 121167150 [NFYA]).
  121158232 [MHC2] group changes state to 121158232 [MHC2] group.

Genes:
  CTSB (121146842): (RefSeq) cathepsin B isoform X1 [K01363; EC 3.4.22.1]
  121161995: procathepsin L-like [K01365; EC 3.4.22.15]
  CTSS (121168397): cathepsin S [K01368; EC 3.4.22.27]
  LGMN (121152892): legumain [K01369; EC 3.4.22.34]
  TNF (121161949): tumor necrosis factor superfamily, member 2 [K03156]
  HSPA8 (121154038): (RefSeq) heat shock cognate 71 kDa protein [K03283]
  121160191: heat shock 70 kDa protein 1-like isoform X1 [K03283]
  121160192: heat shock 70 kDa protein 1-like isoform X1 [K03283]
  121161778: heat shock 70 kDa protein 1-like isoform X1 [K03283]
  HSPA1L (121161916): (RefSeq) heat shock 70 kDa protein 1-like [K03283]
  121166758: heat shock 70 kDa protein 1A-like isoform X1 [K03283]
  121166759: heat shock 70 kDa protein 1-like [K03283]
  121166761: heat shock 70 kDa protein 1A-like isoform X1 [K03283]
  121166762: heat shock 70 kDa protein 1 isoform X1 [K03283]
  HSP90AA1 (121152850): (RefSeq) heat shock protein HSP 90-alpha [K04079]
  HSP90AB1 (121158615): (RefSeq) heat shock protein HSP 90-beta [K04079]
  IFNG (121162848): interferon gamma [K04687]
  TAP1 (121161968): ATP-binding cassette, subfamily B (MDR/TAP), member 2 [K05653; EC 7.4.2.14]
  TAP2 (121161969): ATP-binding cassette, subfamily B (MDR/TAP), member 3 [K05654; EC 7.4.2.14]
  CREB1 (121159431): cyclic AMP-responsive element-binding protein 1 [K05870]
  CD4 (121155459): (RefSeq) T-cell surface glycoprotein CD4 [K06454]
  CD8A (121165107): (RefSeq) T-cell surface glycoprotein CD8 alpha chain [K06458]
  CD8B (121165106): (RefSeq) T-cell surface glycoprotein CD8 beta chain [K06459]
  CD74 (121151292): (RefSeq) HLA class II histocompatibility antigen gamma chain isoform X1 [K06505]
  121155419: natural killer cells antigen CD94-like isoform X1 [K06516]
  121155413: NKG2-A/NKG2-B type II integral membrane protein-like isoform X1 [K06541]
  121155552: NKG2-A/NKG2-B type II integral membrane protein-like [K06541]
  PSME1 (121148903): proteasome activator subunit 1 (PA28 alpha) [K06696]
  121166591: proteasome activator complex subunit 3 isoform X1 [K06698]
  121169991: proteasome activator complex subunit 3 isoform X1 [K06698]
  121171588: proteasome activator complex subunit 3-like [K06698]
  121156300: HLA class I histocompatibility antigen, alpha chain G-like [K06751]
  121156303: HLA class I histocompatibility antigen, alpha chain G-like [K06751]
  121156307: class I histocompatibility antigen, Gogo-B*0102 alpha chain-like isoform X1 [K06751]
  121156312: HLA class I histocompatibility antigen, alpha chain G-like [K06751]
  121159191: HLA class I histocompatibility antigen, B alpha chain-like [K06751]
  121160156: patr class I histocompatibility antigen, B-2 alpha chain-like [K06751]
  121160157: patr class I histocompatibility antigen, B-2 alpha chain-like [K06751]
  121160160: RLA class I histocompatibility antigen, alpha chain 11/11-like isoform X1 [K06751]
  121160161: patr class I histocompatibility antigen, B-2 alpha chain-like isoform X1 [K06751]
  121160163: H-2 class I histocompatibility antigen, Q9 alpha chain-like [K06751]
  121160170: class I histocompatibility antigen, Gogo-C*0203 alpha chain-like [K06751]
  121160171: HLA class I histocompatibility antigen, alpha chain G-like isoform X1 [K06751]
  121160176: HLA class I histocompatibility antigen, alpha chain G-like [K06751]
  121160372: H-2 class I histocompatibility antigen, Q10 alpha chain-like isoform X1 [K06751]
  121161174: patr class I histocompatibility antigen, A-2 alpha chain-like [K06751]
  121161175: HLA class I histocompatibility antigen, A alpha chain-like [K06751]
  121161227: patr class I histocompatibility antigen, A-2 alpha chain-like [K06751]
  121161953: H-2 class I histocompatibility antigen, Q10 alpha chain-like isoform X1 [K06751]
  121166790: HLA class I histocompatibility antigen, A alpha chain-like [K06751]
  121166792: HLA class I histocompatibility antigen, A alpha chain-like [K06751]
  121166794: patr class I histocompatibility antigen, alpha chain E-like [K06751]
  121166808: patr class I histocompatibility antigen, B-2 alpha chain-like isoform X1 [K06751]
  121166809: patr class I histocompatibility antigen, B-2 alpha chain-like isoform X1 [K06751]
  121166811: patr class I histocompatibility antigen, B-2 alpha chain-like [K06751]
  121166812: patr class I histocompatibility antigen, A-108 alpha chain-like [K06751]
  121166813: class I histocompatibility antigen, Gogo-B*0101 alpha chain-like isoform X1 [K06751]
  121166818: class I histocompatibility antigen, Gogo-C*0203 alpha chain-like [K06751]
  121167053: HLA class I histocompatibility antigen, B alpha chain-like [K06751]
  121167099: HLA class I histocompatibility antigen, B alpha chain-like isoform X1 [K06751]
  121167114: HLA class I histocompatibility antigen, alpha chain G-like isoform X1 [K06751]
  121167129: patr class I histocompatibility antigen, B-2 alpha chain-like [K06751]
  121167142: patr class I histocompatibility antigen, B-2 alpha chain-like [K06751]
  121167192: patr class I histocompatibility antigen, A-2 alpha chain-like isoform X1 [K06751]
  121167194: patr class I histocompatibility antigen, A-2 alpha chain-like isoform X1 [K06751]
  121167196: patr class I histocompatibility antigen, B-2 alpha chain-like isoform X1 [K06751]
  121167198: patr class I histocompatibility antigen, A-2 alpha chain-like [K06751]
  121167199: patr class I histocompatibility antigen, A-2 alpha chain-like isoform X1 [K06751]
  121167202: HLA class I histocompatibility antigen, A alpha chain-like [K06751]
  121167203: class I histocompatibility antigen, Gogo-C*0203 alpha chain-like isoform X1 [K06751]
  121167337: class I histocompatibility antigen, Gogo-B*0101 alpha chain-like [K06751]
  121167582: patr class I histocompatibility antigen, B-2 alpha chain-like isoform X1 [K06751]
  121158232: HLA class II histocompatibility antigen, DR beta 3 chain-like [K06752]
  121158238: H-2 class II histocompatibility antigen, E-S beta chain-like isoform X1 [K06752]
  121158239: HLA class II histocompatibility antigen, DRB1 beta chain-like [K06752]
  121158240: HLA class II histocompatibility antigen, DRB1 beta chain-like [K06752]
  121158241: mamu class II histocompatibility antigen, DR alpha chain [K06752]
  121158324: HLA class II histocompatibility antigen, DP beta 1 chain-like [K06752]
  121158325: HLA class II histocompatibility antigen, DP alpha 1 chain [K06752]
  121158473: HLA class II histocompatibility antigen, DP beta 1 chain-like [K06752]
  121159483: RLA class II histocompatibility antigen, DP alpha-1 chain-like [K06752]
  121159484: RLA class II histocompatibility antigen, DP alpha-1 chain-like [K06752]
  121159485: HLA class II histocompatibility antigen, DQ beta 1 chain-like [K06752]
  121159486: SLA class II histocompatibility antigen, DQ haplotype D alpha chain-like [K06752]
  121159488: HLA class II histocompatibility antigen, DQ beta 2 chain-like [K06752]
  121159490: SLA class II histocompatibility antigen, DQ haplotype D alpha chain-like [K06752]
  121161967: HLA class II histocompatibility antigen, DO beta chain isoform X1 [K06752]
  121161972: HLA class II histocompatibility antigen, DM beta chain [K06752]
  121161973: HLA class II histocompatibility antigen, DM alpha chain [K06752]
  121161975: HLA class II histocompatibility antigen, DO alpha chain isoform X1 [K06752]
  121167171: HLA class II histocompatibility antigen, DP beta 1 chain-like [K06752]
  121167172: HLA class II histocompatibility antigen, DP alpha 1 chain-like [K06752]
  121167797: RLA class II histocompatibility antigen, DP beta chain-like [K06752]
  121164354: calnexin isoform X1 [K08054]
  121166435: calnexin isoform X1 [K08054]
  B2M (121149393): (RefSeq) beta-2-microglobulin [K08055]
  PDIA3 (121149479): (RefSeq) protein disulfide-isomerase A3 [K08056; EC 5.3.4.1]
  121155320: calreticulin-like [K08057]
  CALR (121163334): (RefSeq) calreticulin isoform X1 [K08057]
  TAPBP (121158484): TAP binding protein (tapasin) [K08058]
  IFI30 (121163382): interferon, gamma-inducible protein 30 [K08059]
  CIITA (121151673): MHC class II transactivator [K08060; EC 2.7.11.1]
  RFX5 (121168568): regulatory factor X 5 [K08061]
  RFXANK (121160506): regulatory factor X-associated ankyrin-containing protein [K08062]
  RFXAP (121163551): regulatory factor X-associated protein [K08063]
  NFYA (121158558): nuclear transcription factor Y, alpha [K08064]
  121167150: nuclear transcription factor Y, alpha [K08064]
  NFYB (121159517): nuclear transcription Y subunit beta [K08065]
  NFYC (121152293): nuclear transcription factor Y, gamma [K08066]
  HSPA4 (121150613): heat shock 70kDa protein 4 [K09489]
  HSPA5 (121172470): (RefSeq) endoplasmic reticulum chaperone BiP [K09490; EC 5.6.1.10]
  121148334: T cell receptor alpha chain V region [K10784]
  HSPA2 (121153045): (RefSeq) heat shock-related 70 kDa protein 2 isoform X1 [K26598]
  TAPBPL (121155446): tapasin-related protein [K28445]
